Plant polysaccharide degradation in Lelliottia amnigena
Subsystem of Lelliottia_amnigena_S10_bc10_testmultiplegenomes (TheMEMOLab/SalmonMicrobialGenomeAtlas_SMGA), a genome-scale metabolic model of Lelliottia amnigena. It holds 5 reactions and 7 genes.

reaction | equation | compartment | EC | gene rule | PMID
a-galactosidase (stachyose) | H2O + Stachyose <-> D-Galactose + Raffinose | cytosol | - | Lelliottia_amnigena_S10_bc10__testmultiplegenomes.RAST.CDS.2747 | -
Raffinose galactohydrolase | H2O + Raffinose -> D-Galactose + Sucrose | cytosol | 3.2.1, 3.2.1.22 | Lelliottia_amnigena_S10_bc10__testmultiplegenomes.RAST.CDS.2747 | -
sucrose hydrolyzing enzyme | H2O + Sucrose -> D-Fructose + D-glucose | cytosol | 2.4.1.10, 2.4.1.4, 2.4.1.9 | Lelliottia_amnigena_S10_bc10__testmultiplegenomes.RAST.CDS.5455 or Lelliottia_amnigena_S10_bc10__testmultiplegenomes.RAST.CDS.5454 | -
raffinose hydrolyzing enzyme | H2O + Raffinose -> D-Fructose + Melibiose | cytosol | 3.2.1.26 | Lelliottia_amnigena_S10_bc10__testmultiplegenomes.RAST.CDS.31 or Lelliottia_amnigena_S10_bc10__testmultiplegenomes.RAST.CDS.32 or Lelliottia_amnigena_S10_bc10__testmultiplegenomes.RAST.CDS.30 or Lelliottia_amnigena_S10_bc10__testmultiplegenomes.RAST.CDS.29 | -
a-galactosidase (melibiose) | H2O + Melibiose -> D-Galactose + D-glucose | cytosol | 3.2.1.22 | Lelliottia_amnigena_S10_bc10__testmultiplegenomes.RAST.CDS.2747 | -

Genes: Lelliottia_amnigena_S10_bc10__testmultiplegenomes.RAST.CDS.2747, Lelliottia_amnigena_S10_bc10__testmultiplegenomes.RAST.CDS.31, Lelliottia_amnigena_S10_bc10__testmultiplegenomes.RAST.CDS.32, Lelliottia_amnigena_S10_bc10__testmultiplegenomes.RAST.CDS.30, Lelliottia_amnigena_S10_bc10__testmultiplegenomes.RAST.CDS.29, Lelliottia_amnigena_S10_bc10__testmultiplegenomes.RAST.CDS.5455, Lelliottia_amnigena_S10_bc10__testmultiplegenomes.RAST.CDS.5454